Organism: Sorghum bicolor
Source: MapMan bin assignment (PLAZA 5.0)

Genes assigned to this bin (1):
- LOC8079522 (cytochrome P450 710A1)

MapMan bin: Lipid metabolism > phytosterol biosynthesis > plant sterol pathway > sterol C-22 desaturase
Identifier: 5.5.1.9
Parent bin: Lipid metabolism > phytosterol biosynthesis > plant sterol pathway
